Ribosome 30S subunit in Eleftheria terrae P9846-PB

Genome GCF_030419005.1 (Betaproteobacteria); 20 of 21 orthologous groups present.

- RpsA, Ribosomal protein S1 (COG0539): N7L95_RS07040 (WP_301259113.1, 571 aa)
- RpsB, Ribosomal protein S2 (COG0052): N7L95_RS04520 (WP_301258626.1, 249 aa)
- RpsC, Ribosomal protein S3 (COG0092): N7L95_RS17515 (WP_301256536.1, 294 aa)
- RpsD, Ribosomal protein S4 or related protein (COG0522): N7L95_RS17615 (WP_301256552.1, 207 aa)
- RpsE, Ribosomal protein S5 (COG0098): N7L95_RS17575 (WP_301256546.1, 172 aa)
- RpsF, Ribosomal protein S6 (COG0360): N7L95_RS04410 (WP_301258606.1, 120 aa)
- RpsG, Ribosomal protein S7 (COG0049): N7L95_RS17465 (WP_265407219.1, 156 aa)
- RpsH, Ribosomal protein S8 (COG0096): N7L95_RS17560 (WP_301256543.1, 131 aa)
- RpsI, Ribosomal protein S9 (COG0103): N7L95_RS11450 (WP_301259945.1, 130 aa)
- RpsJ, Ribosomal protein S10 (COG0051): N7L95_RS17480 (WP_104357074.1, 103 aa)
- RpsK, Ribosomal protein S11 (COG0100): N7L95_RS17610 (WP_301256551.1, 134 aa)
- RpsL, Ribosomal protein S12 (COG0048): N7L95_RS17460 (WP_301260176.1, 125 aa)
- RpsM, Ribosomal protein S13 (COG0099): N7L95_RS17605 (WP_301256550.1, 121 aa)
- RpsN, Ribosomal protein S14 (COG0199): N7L95_RS17555 (WP_265403385.1, 101 aa)
- RpsO, Ribosomal protein S15P/S13E (COG0184): N7L95_RS23200 (WP_301257609.1, 89 aa)
- RpsP, Ribosomal protein S16 (COG0228): N7L95_RS07145 (WP_301259133.1, 83 aa)
- RpsQ, Ribosomal protein S17 (COG0186): N7L95_RS17530 (WP_301256539.1, 91 aa)
- RpsR, Ribosomal protein S18 (COG0238): N7L95_RS04400 (WP_301258604.1, 94 aa)
- RpsS, Ribosomal protein S19 (COG0185): N7L95_RS17505 (WP_301256535.1, 91 aa)
- RpsT, Ribosomal protein S20 (COG0268): N7L95_RS07210 (WP_301260086.1, 97 aa)
Not found in this genome: RpsU (COG0828)
